Pyruvate metabolism in unclassified Selenomonas (metagenomic species pangenome msp_1822)
Subsystem of Gut microbiome atlas model msp_1822, a genome-scale metabolic model of unclassified Selenomonas (metagenomic species pangenome msp_1822). It holds 4 reactions.
The model file names no subsystems; reactions are grouped by the subsystem or pathway that their identifiers have in BiGG, VMH, KEGG or MetaCyc, so a group may be only a fragment of its pathway.

1. (S)-Malate:NADP+ oxidoreductase(oxaloacetate-decarboxylating), EC 1.1.1.38, 1.1.1.39, 1.1.1.40, 4.1.1.3
   NAD + L-Malate ⇌ NADH + CO2 + Pyruvate  (cytosol)

2. (S)-Malate:NADP+ oxidoreductase(oxaloacetate-decarboxylating), EC 1.1.1.38, 1.1.1.39, 1.1.1.40, 4.1.1.3
   NADP + L-Malate ⇌ NADPH + CO2 + Pyruvate  (cytosol)

3. Oxaloacetate carboxy-lyase, EC 4.1.1.3
   Oxaloacetate + H+ → CO2 + Pyruvate  (cytosol)

4. NTP:pyruvate O2-phosphotransferase, EC 2.7.1.40
   Phosphoenolpyruvate + NDP → Pyruvate + NTP  (cytosol)